Hemoptysis
Mus musculus, Rat Genome Database disease ontology annotations

Expectoration or spitting of blood originating from any part of the RESPIRATORY TRACT, usually from hemorrhage in the lung parenchyma (PULMONARY ALVEOLI) and the BRONCHIAL ARTERIES.

Identifier: DOID:9004139
Synonyms: Hemoptyses
Parent terms: is a lung disease; is a Respiratory Signs and Symptoms; is a Hemorrhage
Evidence codes: ISO sequence orthology

Genes annotated directly (1):
- Col4a1 (collagen, type IV, alpha 1): ISO from ClinVar PMID:25741868
